# Secondary metabolism > phenolics > flavonoid biosynthesis > dihydroflavonols > flavonoid 3'-hydroxylase

Organism: Eragrostis curvula
Source: MapMan bin assignment (PLAZA 5.0)

Genes assigned to this bin (2):
- EJB05_22359
- EJB05_22368

Identifier: 9.2.2.5.1
Parent bin: Secondary metabolism > phenolics > flavonoid biosynthesis > dihydroflavonols
